Organism: Homo sapiens
Evidence: text mining, prediction, high-throughput screens or automatic expansion of pathway diagrams; not curated as such by hand

Text-mined or predicted regulation:
1. Transcription factors without a cited paper, each regulates transcription of [this gene product]: CTCF, ESR1, FOXA1, GATA3, SOX2, STAT1, TAL1, TFAP2C, TP53 [PAZAR, DoRothEA confidence D]

Target: DIRC1
Identifier: Q969H9
Protein name: Disrupted in renal carcinoma protein 1